A KEGG organism pathway
Organism: Rhodopseudomonas sp. BAL398 (Prokaryotes > Bacteria > Alphaproteobacteria > Rhodopseudomonas)
Projected from a reference pathway through KEGG orthologs, so not all of it need apply to this organism.
Only part of this genome's gene assignments is listed here.

Reaction sequence 1 (genes listed for only part of it)
1. UDP => dUDP. Reaction R02018.
2. dUDP <=> dUTP. ATP + dUDP <=> ADP + dUTP (R02331, EC 2.7.4.6). Catalysed by nucleoside-diphosphate kinase: ndk (RBJ75_07045).
3. dUTP => dUMP. dUTP + H2O <=> dUMP + Diphosphate (R02100, EC 3.6.1.23). Catalysed by dUTP diphosphatase: dut (RBJ75_18790).
4. dUMP => dTMP. Reaction R02101 or R06613.
5. dTMP => dTDP. ATP + dTMP <=> ADP + dTDP (R02094, EC 2.7.4.9). Catalysed by dTMP kinase: tmk (RBJ75_05440).
6. dTDP <=> dTTP. ATP + dTDP <=> ADP + dTTP (R02093, EC 2.7.4.6). Catalysed by nucleoside-diphosphate kinase: ndk.

Reaction sequence 2 (genes listed for only part of it)
1. UMP <=> UDP. ATP + UMP <=> ADP + UDP (R00158, EC 2.7.4.22). Catalysed by uridylate kinase: pyrH (RBJ75_06360).
2. UDP <=> UTP. ATP + UDP <=> ADP + UTP (R00156, EC 2.7.4.6). Catalysed by nucleoside-diphosphate kinase: ndk.
3. UTP => CTP. Reaction R00571 or R00573.
4. CTP <=> CDP. ATP + CDP <=> ADP + CTP (R00570, EC 2.7.4.6). Catalysed by nucleoside-diphosphate kinase: ndk.

Further reactions
  L-Glutamine => Carbamoyl phosphate. 2 ATP + L-Glutamine + HCO3- + H2O <=> 2 ADP + Orthophosphate + L-Glutamate + Carbamoyl phosphate (R00575, EC 6.3.5.5). Catalysed by carbamoyl-phosphate synthase large subunit: carB (RBJ75_13520); carbamoyl-phosphate synthase small subunit: carA (RBJ75_26125).
  Orotate + 5-Phospho-alpha-D-ribose 1-diphosphate <=> Orotidine 5'-phosphate. Orotidine 5'-phosphate + Diphosphate <=> Orotate + 5-Phospho-alpha-D-ribose 1-diphosphate (R01870, EC 2.4.2.10). Catalysed by orotate phosphoribosyltransferase: pyrE (RBJ75_17905).
  Orotidine 5'-phosphate => UMP. Orotidine 5'-phosphate <=> UMP + CO2 (R00965, EC 4.1.1.23). Catalysed by orotidine-5'-phosphate decarboxylase: pyrF (RBJ75_20385).
  Aminoacrylate => 3-Oxopropanoate. Aminoacrylate + H2O <=> 3-Oxopropanoate + Ammonia (R09983, EC 3.5.1.-). Catalysed by aminoacrylate hydrolase: rutD (RBJ75_16555).
  UMP => Uridine. UMP + H2O <=> Uridine + Orthophosphate (R00963, EC 3.1.3.5). Catalysed by 5'-nucleotidase: RBJ75_24210; 5'/3'-nucleotidase: surE (RBJ75_05985).
  dUMP => dUDP. ATP + dUMP <=> ADP + dUDP (R02098, EC 2.7.4.9). Catalysed by dTMP kinase: tmk.
  dUMP => Deoxyuridine. dUMP + H2O <=> Deoxyuridine + Orthophosphate (R02102, EC 3.1.3.5). Catalysed by 5'-nucleotidase: RBJ75_24210; 5'/3'-nucleotidase: surE.
  dTMP => Thymidine. dTMP + H2O <=> Thymidine + Orthophosphate (R01569, EC 3.1.3.5). Catalysed by 5'-nucleotidase: RBJ75_24210; 5'/3'-nucleotidase: surE.
  dTTP => dTMP. dTTP + H2O <=> dTMP + Diphosphate (R11323, EC 3.6.1.9). Catalysed by nucleoside triphosphate diphosphatase: mazG (RBJ75_05580).
  UTP => UMP. UTP + H2O <=> UMP + Diphosphate (R00662, EC 3.6.1.9). Catalysed by nucleoside triphosphate diphosphatase: mazG.
  CTP => CMP. CTP + H2O <=> CMP + Diphosphate (R00515, EC 3.6.1.9). Catalysed by nucleoside triphosphate diphosphatase: mazG.
  CMP => Cytidine. CMP + H2O <=> Cytidine + Orthophosphate (R00511, EC 3.1.3.5). Catalysed by 5'-nucleotidase: RBJ75_24210; 5'/3'-nucleotidase: surE.
  CMP <=> CDP. ATP + CMP <=> ADP + CDP (R00512, EC 2.7.4.25). Catalysed by CMP/dCMP kinase: cmk (RBJ75_18890).
  dCDP <=> dCTP. ATP + dCDP <=> ADP + dCTP (R02326, EC 2.7.4.6). Catalysed by nucleoside-diphosphate kinase: ndk.
  dCMP => Deoxycytidine. dCMP + H2O <=> Deoxycytidine + Orthophosphate (R01664, EC 3.1.3.5). Catalysed by 5'-nucleotidase: RBJ75_24210; 5'/3'-nucleotidase: surE.
  dCMP <=> dCDP. ATP + dCMP <=> ADP + dCDP (R01665, EC 2.7.4.25). Catalysed by CMP/dCMP kinase: cmk.
  2'-Deoxy-5-hydroxymethylcytidine-5'-diphosphate => 2'-Deoxy-5-hydroxymethylcytidine-5'-triphosphate. 2'-Deoxy-5-hydroxymethylcytidine-5'-diphosphate + ATP <=> 2'-Deoxy-5-hydroxymethylcytidine-5'-triphosphate + ADP (R00139, EC 2.7.4.6). Catalysed by nucleoside-diphosphate kinase: ndk.
  3'-UMP => Uridine. 3'-UMP + H2O <=> Uridine + Orthophosphate (R01877, EC 3.1.3.6). Catalysed by 5'/3'-nucleotidase: surE.
  3'-CMP => Cytidine. 3'-CMP + H2O <=> Cytidine + Orthophosphate (R02370, EC 3.1.3.6). Catalysed by 5'/3'-nucleotidase: surE.

The pathway described above: Pyrimidine metabolism - Rhodopseudomonas sp. BAL398
KEGG pathway rhol00240
Class: Metabolism > Nucleotide metabolism
